Exchange and demand reactions in Modestobacter marinus BC501
Subsystem of EMBL GEMs Modestobacter marinus BC501, a genome-scale metabolic model of Modestobacter marinus BC501. It holds 158 reactions.

Boundary reactions, extracellular space, both ways: (S)-Propane-1,2-diol; D-Glucose; H2O; H+; 2-Phosphoglycolate; L-Leucine; 3 Hydroxyphenylacetic acid; 3-Oxoadipate; 4-Hydroxy-L-threonine; Chloride; Dextrin; L-Arabinose; L Arabinitol; 4-Aminobutanoate; Acetaldehyde; Choline; Phosphate; Acetyl-cystine-bimane; Adenosine; Inosine; Ammonium; 2-Oxoglutarate; L-Malate; D-Alanyl-D-alanine; D-Alanine; L-Glutamine; L-Threonine; L-Arginine; AMP; Cys-Gly; Maltose; N-Acetyl-D-glucosamine(anhydrous)N-Acetylmuramic acid; D Arabinose; Fe3+; L-Lysine; Ornithine; Arsenite; Arsenate; Potassium; L-Proline; Cellobiose; Methanol; Alpha Methyl D glucoside; Beta Methylglucoside; Bimane; R R 2 3 Butanediol; Butanesulfonate; Benzyl alcohol; Benzoate; Calcium; Choline sulfate; Citrate; Magnesium; Mn2+; Co2+; Zinc; Succinate; Formate; CMP; CO2; Cytosine; Cu2+; O2; L-Glutamate; Cytidine; Diacetyl; Deoxyadenosine; DAMP; Decanoate (n-C10:0); DCMP; Deoxycytidine; 2-Dehydro-3-deoxy-D-gluconate; DGMP; Deoxyguanosine; Dihydroxyacetone; D-Lactate; DTMP; 1-deoxy-D-xylulose; Octadecanoate (n-C18:0); Ethanolamine; Ethanesulfonate; Fe2+; Enterochelin; Formamide; Folate; D-Fructose; L-Fucose; Fumarate; D-Galactarate; Reduced glutathione; D Gluconate; Beta-1,3/1,4-glucan (Barley, n=6, Glc beta1->3,4 Glc); Beta-1,3/1,4-glucan (Barley, n=4, Glc beta1->3,4 Glc); D-Glyceraldehyde; Glycine betaine; Glycolate; Glycerol; GMP; Guanosine; Guanine; Hydrogen sulfide; Protoheme; Hexanesulfonate; 4-Hydroxyphenylacetate; Hypoxanthine; Taurine; IMP; Myo-Inositol; Isethionate; Lactose; L-Lactate; Laminaribiose; Laminarin (n=30 repeat units, beta -1,3 glc); Maltoheptaose; Melibiose; Undecaprenyl-diphospho-N-acetylmuramoyl-(N-acetylglucosamine)-L-ala-D-glu-meso-2,6-diaminopimeloyl-D-ala-D-ala; Methanesulfonate; Nitrite; UMP; Nitric oxide; Uridine; Oxaloacetate; Undecaprenyl diphosphate galactose-rhamnose-mannose-abequose-acetyl; Octanoate (n-C8:0); Phenylacetic acid; Phthiocerol dimycocerosate A (Mtb); (R)-Pantothenate; L-Prolinylglycine; Putrescine; Pyridoxine; Sulfate; Spermidine; Urea; D-Ribose; L-Rhamnose; Salmochelin-S4-Fe-III; Salmochelin-S4; D-Sorbitol; Shikimate; Sulfur; Sucrose; Sulfoacetate; Thiamin; Trimethylamine; Trimethylamine N-oxide; Trehalose; Thiosulfate; Uracil; Xanthosine 5'-phosphate; Xanthosine.

Boundary reactions, extracellular space, both ways: Xylan (4 backbone units, 1 glcur side chain); Xylotriose; D-Xylose; Xylobiose.

Boundary reactions, cytosol, leaves the system: 5'-deoxyribose; Aminoacetaldehyde; Lipoate (protein bound); Siroheme.